Methylglyoxal degradation in Humitalea rosea

Class: Secondary metabolite metabolism. Proteins placed by automatic annotation (unreviewed entries).

Sub-pathway: (R)-lactate from methylglyoxal
Step 1 of 2: lactoylglutathione lyase (EC 4.4.1.5). Genes: C8P66_11534 (A0A2W7IY36)
  (R)-S-lactoylglutathione = methylglyoxal + glutathione [RHEA:19069]
Step 2 of 2: hydroxyacylglutathione hydrolase (EC 3.1.2.6). Genes: gloB (C8P66_10776, A0A2W7INU2)
  an S-(2-hydroxyacyl)glutathione + H2O = a 2-hydroxy carboxylate + glutathione + H(+) [RHEA:21864]
